EMBL GEMs Sulfitobacter brevis DSM 11443: Amino Acid Metabolism
Organism: Sulfitobacter brevis DSM 11443
5 reactions and 5 genes.
The model file names no subsystems; reactions are grouped by the subsystem or pathway that their identifiers have in BiGG, VMH, KEGG or MetaCyc, so a group may be only a fragment of its pathway.

1. L-alanine dehydrogenase, EC 1.4.1.1
   L-Alanine + H2O + NAD+ → H+ + NADH + Ammonium + Pyruvate  (cytosol)
   Genes: WP_093924516.1

2. Carboxyspermidine dehydrogenase, EC 1.5.1.43
   L-Aspartate 4-semialdehyde + H+ + NADPH + Putrescine → H2O + NADP+ + Carboxyspermidine  (cytosol)
   Genes: WP_093923955.1

3. Carboxynorspermidine decarboxylase, EC 4.1.1.96
   H+ + Carboxyspermidine → CO2 + Spermidine  (cytosol)
   Genes: WP_093923956.1

4. Ornithine transacetylase, EC 2.3.1.35
   N2-Acetyl-L-ornithine + L-Glutamate ⇌ N-Acetyl-L-glutamate + Ornithine  (cytosol)
   Genes: WP_093922415.1 or WP_093923389.1

5. Phosphoserine:homoserine phosphotransferase
   L-Homoserine + O-Phospho-L-serine → O-Phospho-L-homoserine + L-Serine  (cytosol)

Genes: WP_093924516.1, WP_093923956.1, WP_093923955.1, WP_093922415.1, WP_093923389.1